Hexose metabolism in Bacteroides caecimuris

Class: Carbohydrate metabolism. Proteins placed by automatic annotation (unreviewed entries).

Member: aldose 1-epimerase (EC 5.1.3.3). Genes: A4V03_06600 (A0A1C7GXJ3), A4V03_06545 (A0A1C7H162), A4V03_19840 (A0A1C7H7K1)
  alpha-D-glucose = beta-D-glucose [RHEA:10264]
